Lysine biosynthesis in Alloalcanivorax dieselolei B5

Genome GCF_000300005.1 (Gammaproteobacteria); 12 of 12 orthologous groups present.

- MetL1, Aspartate kinase (COG0527; EC 2.7.2.4): B5T_RS15285 (WP_014995429.1, 408 aa)
- Asd, Aspartate-semialdehyde dehydrogenase (COG0136; EC 1.2.1.11): B5T_RS13030 (WP_014994975.1, 337 aa), B5T_RS13035 (WP_014994976.1, 370 aa)
- DapA, 4-hydroxy-tetrahydrodipicolinate synthase (COG0329; EC 4.3.3.7): B5T_RS15890 (WP_014995544.1, 293 aa)
- DapB, 4-hydroxy-tetrahydrodipicolinate reductase (COG0289; EC 1.17.1.8): B5T_RS19215 (WP_014996184.1, 275 aa)
- DapD, Tetrahydrodipicolinate N-succinyltransferase (COG2171; EC 2.3.1.117): B5T_RS01595 (WP_229683012.1, 297 aa), B5T_RS08435 (WP_229682936.1, 194 aa), B5T_RS09415 (WP_014994263.1, 344 aa)
- AbgB, N-acetyldiaminopimelate deacetylase (COG1473; EC 3.5.1.47): B5T_RS01215 (WP_014992614.1, 449 aa)
- DapF, Diaminopimelate epimerase (COG0253; EC 5.1.1.7): B5T_RS20010 (WP_014996343.1, 292 aa)
- LysA, Diaminopimelate decarboxylase (COG0019; EC 4.1.1.20): B5T_RS19985 (WP_014996338.1, 413 aa)
- ARO8, 2-aminoadipate aminotransferase (COG1167; EC 2.6.1.39): B5T_RS00840 (WP_014992538.1, 463 aa), B5T_RS02490 (WP_014992877.1, 466 aa), B5T_RS02680 (WP_014992913.1, 482 aa), B5T_RS06615 (WP_014993711.1, 432 aa), B5T_RS08550 (WP_014994094.1, 463 aa), B5T_RS14300 (WP_051015495.1, 464 aa), B5T_RS15535 (WP_014995477.1, 465 aa)
- LysX, LysW-2-aminoadipate ligase (COG0189; EC 6.3.2.43): B5T_RS00345 (WP_014992439.1, 317 aa), B5T_RS02885 (WP_041716770.1, 271 aa), B5T_RS03030 (WP_014992984.1, 332 aa), B5T_RS07740 (WP_014993933.1, 495 aa), B5T_RS16120 (WP_014995590.1, 302 aa)
- Lys2b, 2-aminoadipate reductase (COG3320; EC 1.2.1.31): B5T_RS18535 (WP_014996066.1, 668 aa)
- Saccharopine reductase, EC 1.5.1.10 (COG1748): B5T_RS12410 (WP_014994853.1, 369 aa)
